# Glycerophospholipid metabolism - Enterococcus dispar
KEGG pathway eds00564
Organism: Enterococcus dispar (Prokaryotes > Bacteria > Bacilli > Enterococcus)
Projected from a reference pathway through KEGG orthologs, so not all of it need apply to this organism.
Class: Metabolism > Lipid metabolism

[Reactions]
Phosphatidate => CDP-diacylglycerol. CTP + Phosphatidate <=> Diphosphate + CDP-diacylglycerol (R01799, EC 2.7.7.41). Catalysed by phosphatidate cytidylyltransferase: PML78_02255.
1,2-Diacyl-sn-glycerol => Phosphatidate. ATP + 1,2-Diacyl-sn-glycerol <=> ADP + Phosphatidate (R02240, EC 2.7.1.107). Catalysed by diacylglycerol kinase (ATP): PML78_00915.
sn-Glycero-3-phosphocholine => sn-Glycerol 3-phosphate + Choline. sn-Glycero-3-phosphocholine + H2O <=> Choline + sn-Glycerol 3-phosphate (R01030, EC 3.1.4.46). Catalysed by glycerophosphoryl diester phosphodiesterase: PML78_04400, PML78_12665.
sn-Glycerol 3-phosphate <=> Glycerone phosphate. sn-Glycerol 3-phosphate + NAD+ <=> Glycerone phosphate + NADH + H+ (R00842, EC 1.1.1.94). Catalysed by glycerol-3-phosphate dehydrogenase (NAD(P)+): PML78_03185.
1-Acyl-sn-glycerol 3-phosphate => Phosphatidate. Phosphatidate + CoA <=> 1-Acyl-sn-glycerol 3-phosphate + Acyl-CoA (R02241, EC 2.3.1.51). Catalysed by 1-acyl-sn-glycerol-3-phosphate acyltransferase: PML78_10735.
sn-Glycerol 3-phosphate <=> Glycerone phosphate. sn-Glycerol 3-phosphate + NADP+ <=> Glycerone phosphate + NADPH + H+ (R00844, EC 1.1.1.94). Catalysed by glycerol-3-phosphate dehydrogenase (NAD(P)+): PML78_03185.
sn-Glycerol 3-phosphate => CDP-glycerol. CTP + sn-Glycerol 3-phosphate <=> Diphosphate + CDP-glycerol (R00856, EC 2.7.7.39). Catalysed by glycerol-3-phosphate cytidylyltransferase: tagD (PML78_02740).
sn-Glycerol 3-phosphate => 1-Acyl-sn-glycerol 3-phosphate. Acyl phosphate + sn-Glycerol 3-phosphate <=> 1-Acyl-sn-glycerol 3-phosphate + Orthophosphate (R12241, EC 2.3.1.275). Catalysed by acyl phosphate:glycerol-3-phosphate acyltransferase: plsY (PML78_12995).
sn-Glycero-3-phosphoethanolamine => Ethanolamine + sn-Glycerol 3-phosphate. sn-Glycero-3-phosphoethanolamine + H2O <=> Ethanolamine + sn-Glycerol 3-phosphate (R01470, EC 3.1.4.46). Catalysed by glycerophosphoryl diester phosphodiesterase: PML78_04400, PML78_12665.
CDP-diacylglycerol => Phosphatidylglycerophosphate. CDP-diacylglycerol + sn-Glycerol 3-phosphate <=> CMP + Phosphatidylglycerophosphate (R01801, EC 2.7.8.5). Catalysed by CDP-diacylglycerol---glycerol-3-phosphate 3-phosphatidyltransferase: pgsA (PML78_07000).
Phosphatidylglycerophosphate => Phosphatidylglycerol. Phosphatidylglycerophosphate + H2O <=> Phosphatidylglycerol + Orthophosphate (R02029, EC 3.1.3.27). Catalysed by phosphatidylglycerophosphatase: PML78_01945.
Phosphatidylglycerol => Cardiolipin. 2 Phosphatidylglycerol <=> Cardiolipin + Glycerol (R07390, EC 2.7.8.-). Catalysed by cardiolipin synthase A/B: cls (PML78_01105), cls (PML78_03260).
